A KEGG organism pathway
Organism: Eumetopias jubatus (Steller sea lion) (Eukaryotes > Animals > Mammals > Carnivora)
Genes are placed on KEGG's reference pathway by orthology. The organism may not use every step.

Reaction sequence 1
1) L-Tryptophan => L-Formylkynurenine. L-Tryptophan + Oxygen <=> L-Formylkynurenine (R00678, EC 1.13.11.11, 1.13.11.52). Catalysed by tryptophan 2,3-dioxygenase: TDO2 (114210154); indoleamine 2,3-dioxygenase: IDO1 (114224793), IDO2 (114224848).
2) L-Formylkynurenine => L-Kynurenine. L-Formylkynurenine + H2O <=> Formate + L-Kynurenine (R01959, EC 3.5.1.9). Catalysed by arylformamidase: AFMID (114216259).
3) L-Kynurenine => 3-Hydroxy-L-kynurenine. L-Kynurenine + Oxygen + NADPH + H+ <=> 3-Hydroxy-L-kynurenine + NADP+ + H2O (R01960, EC 1.14.13.9). Catalysed by kynurenine 3-monooxygenase: KMO (114215713).
4) 3-Hydroxy-L-kynurenine => 3-Hydroxyanthranilate. 3-Hydroxy-L-kynurenine + H2O <=> 3-Hydroxyanthranilate + L-Alanine (R02668, EC 3.7.1.3). Catalysed by kynureninase: KYNU (114224570).
5) 3-Hydroxyanthranilate => 2-Amino-3-carboxymuconate semialdehyde. 3-Hydroxyanthranilate + Oxygen <=> 2-Amino-3-carboxymuconate semialdehyde (R02665, EC 1.13.11.6). Catalysed by 3-hydroxyanthranilate 3,4-dioxygenase: HAAO (114209735).
6) 2-Amino-3-carboxymuconate semialdehyde => 2-Aminomuconate semialdehyde. 2-Amino-3-carboxymuconate semialdehyde <=> 2-Aminomuconate semialdehyde + CO2 (R04323, EC 4.1.1.45). Catalysed by aminocarboxymuconate-semialdehyde decarboxylase: ACMSD (114207239).
7) 2-Aminomuconate semialdehyde => 2-Aminomuconate. 2-Aminomuconate semialdehyde + NAD+ + H2O <=> 2-Aminomuconate + H+ + NADH (R03889, EC 1.2.1.32). Catalysed by aminomuconate-semialdehyde dehydrogenase: ALDH8A1 (114225639).

Reaction sequence 2
1) L-Tryptophan => 5-Hydroxy-L-tryptophan. Tetrahydrobiopterin + L-Tryptophan + Oxygen <=> 5-Hydroxy-L-tryptophan + Dihydrobiopterin + H2O (R01814, EC 1.14.16.4). Catalysed by tryptophan 5-monooxygenase: TPH2 (114202737), 114202738, TPH1 (114219387).
2) 5-Hydroxy-L-tryptophan => Serotonin. 5-Hydroxy-L-tryptophan <=> Serotonin + CO2 (R02701, EC 4.1.1.28). Catalysed by aromatic-L-amino-acid/L-tryptophan decarboxylase: DDC (114213688).
3) Serotonin => N-Acetylserotonin. Acetyl-CoA + Serotonin <=> CoA + N-Acetylserotonin (R02911, EC 2.3.1.87). Catalysed by arylalkylamine N-acetyltransferase: AANAT (114216050).
4) N-Acetylserotonin => Melatonin. S-Adenosyl-L-methionine + N-Acetylserotonin <=> S-Adenosyl-L-homocysteine + Melatonin (R03130, EC 2.1.1.4). Catalysed by acetylserotonin O-methyltransferase: ASMT (114218018).

Further reactions
  L-Tryptophan => Tryptamine. L-Tryptophan <=> Tryptamine + CO2 (R00685, EC 4.1.1.105, 4.1.1.28). Catalysed by aromatic-L-amino-acid/L-tryptophan decarboxylase: DDC.
  3-Hydroxyanthranilate => Cinnavalininate. 2 3-Hydroxyanthranilate + 4 Oxygen <=> Cinnavalininate + 2 Superoxide + 2 Hydrogen peroxide + 2 H+ (R02670, EC 1.11.1.6). Catalysed by catalase: CAT (114196902).
  Indole-3-acetaldehyde => Indole-3-acetate. Indole-3-acetaldehyde + NAD+ + H2O <=> Indole-3-acetate + NADH + H+ (R02678, EC 1.2.1.3). Catalysed by aldehyde dehydrogenase (NAD+): ALDH3A2 (114198199), ALDH16A1 (114199647), ALDH1B1 (114213574), 114217289, 114218492, 114219023, ALDH2 (114219083), 114224513; aldehyde dehydrogenase family 9 member A1: ALDH9A1 (114210485); aldehyde dehydrogenase family 7 member A1: ALDH7A1 (114209580).
  L-Tryptophan => Indolepyruvate. L-Tryptophan + H2O + Oxygen <=> Indolepyruvate + Ammonia + Hydrogen peroxide (R00677, EC 1.4.3.2). Catalysed by L-amino-acid oxidase: IL4I1 (114199615), 114224205.
  L-Formylkynurenine => Formylanthranilate. L-Formylkynurenine + H2O <=> Formylanthranilate + L-Alanine (R03936, EC 3.7.1.3). Catalysed by kynureninase: KYNU.
  Formylanthranilate => Anthranilate. Formylanthranilate + H2O <=> Formate + Anthranilate (R00988, EC 3.5.1.9). Catalysed by arylformamidase: AFMID.
  L-Kynurenine => Anthranilate. L-Kynurenine + H2O <=> Anthranilate + L-Alanine (R00987, EC 3.7.1.3). Catalysed by kynureninase: KYNU.
  L-Kynurenine => 4-(2-Aminophenyl)-2,4-dioxobutanoate. L-Kynurenine + 2-Oxoglutarate <=> 4-(2-Aminophenyl)-2,4-dioxobutanoate + L-Glutamate (R01956, EC 2.6.1.7). Catalysed by kynurenine---oxoglutarate transaminase / cysteine-S-conjugate beta-lyase / glutamine---phenylpyruvate transaminase: KYAT3 (114208442), KYAT1 (114212744); kynurenine/2-aminoadipate aminotransferase: AADAT (114210149).
  3-Hydroxy-L-kynurenine => 4-(2-Amino-3-hydroxyphenyl)-2,4-dioxobutanoate. 3-Hydroxy-L-kynurenine + 2-Oxoglutarate <=> 4-(2-Amino-3-hydroxyphenyl)-2,4-dioxobutanoate + L-Glutamate (R04171, EC 2.6.1.7). Catalysed by kynurenine---oxoglutarate transaminase / cysteine-S-conjugate beta-lyase / glutamine---phenylpyruvate transaminase: KYAT3, KYAT1; kynurenine/2-aminoadipate aminotransferase: AADAT.
  3-Hydroxykynurenamine => 4,8-Dihydroxyquinoline. 3-Hydroxykynurenamine + Oxygen <=> 4,8-Dihydroxyquinoline + Ammonia + Hydrogen peroxide (R04907, EC 1.4.3.4). Catalysed by monoamine oxidase: MAOB (114216818), MAOA (114216876).
  2-Oxoadipate => Glutaryl-CoA. 2-Oxoadipate + CoA + NAD+ <=> Glutaryl-CoA + CO2 + NADH + H+ (R01933, EC 1.2.1.-). Catalysed by dihydrolipoyl dehydrogenase: DLD (114201700); 2-oxoglutarate dehydrogenase E2 component (dihydrolipoamide succinyltransferase): DLST (114201521); 2-oxoadipate dehydrogenase E1 component: DHTKD1 (114217756).
  Glutaryl-CoA => Crotonoyl-CoA. Glutaryl-CoA + Electron-transferring flavoprotein <=> Crotonoyl-CoA + Reduced electron-transferring flavoprotein + CO2 (R02488, EC 1.3.8.6). Catalysed by glutaryl-CoA dehydrogenase: GCDH (114197768).
  Crotonoyl-CoA => (S)-3-Hydroxybutanoyl-CoA. (S)-3-Hydroxybutanoyl-CoA <=> Crotonoyl-CoA + H2O (R03026, EC 4.2.1.17). Catalysed by enoyl-CoA hydratase: ECHS1 (114221837); enoyl-CoA hydratase / 3-hydroxyacyl-CoA dehydrogenase / 3,2-trans-enoyl-CoA isomerase: EHHADH (114207180); enoyl-CoA hydratase / long-chain 3-hydroxyacyl-CoA dehydrogenase: HADHA (114205821).
  (S)-3-Hydroxybutanoyl-CoA => Acetoacetyl-CoA. (S)-3-Hydroxybutanoyl-CoA + NAD+ <=> Acetoacetyl-CoA + NADH + H+ (R01975, EC 1.1.1.35). Catalysed by 3-hydroxyacyl-CoA dehydrogenase: HADH (114222683); enoyl-CoA hydratase / 3-hydroxyacyl-CoA dehydrogenase / 3,2-trans-enoyl-CoA isomerase: EHHADH.
  Acetoacetyl-CoA => Acetyl-CoA. 2 Acetyl-CoA <=> CoA + Acetoacetyl-CoA (R00238, EC 2.3.1.9). Catalysed by acetyl-CoA C-acetyltransferase: ACAT2 (114209259), ACAT1 (114211295).
  5-Hydroxy-L-tryptophan => 5-Hydroxy-N-formylkynurenine. 5-Hydroxy-L-tryptophan + Oxygen <=> 5-Hydroxy-N-formylkynurenine (R02702, EC 1.13.11.52). Catalysed by indoleamine 2,3-dioxygenase: IDO1, IDO2.
  5-Hydroxy-N-formylkynurenine => 5-Hydroxykynurenine. 5-Hydroxy-N-formylkynurenine + H2O <=> 5-Hydroxykynurenine + Formate (R04911, EC 3.5.1.9). Catalysed by arylformamidase: AFMID.
  5-Hydroxykynurenine => 5-Hydroxykynurenamine. 5-Hydroxykynurenamine + CO2 <=> 5-Hydroxykynurenine (R04909, EC 4.1.1.28). Catalysed by aromatic-L-amino-acid/L-tryptophan decarboxylase: DDC.
  5-Hydroxykynurenamine => 4,6-Dihydroxyquinoline. 5-Hydroxykynurenamine + H2O + Oxygen <=> 4,6-Dihydroxyquinoline + Ammonia + Hydrogen peroxide + H2O (R04908, EC 1.4.3.4). Catalysed by monoamine oxidase: MAOB, MAOA.
  Serotonin => 5-Hydroxyindoleacetaldehyde. Serotonin + H2O + Oxygen <=> 5-Hydroxyindoleacetaldehyde + Ammonia + Hydrogen peroxide (R02908, EC 1.4.3.4). Catalysed by monoamine oxidase: MAOB, MAOA.
  5-Hydroxyindoleacetaldehyde => 5-Hydroxyindoleacetate. 5-Hydroxyindoleacetaldehyde + NAD+ + H2O <=> 5-Hydroxyindoleacetate + H+ + NADH (R04903, EC 1.2.1.3). Catalysed by aldehyde dehydrogenase (NAD+): ALDH3A2, ALDH16A1, ALDH1B1, 114217289, 114218492, 114219023, ALDH2, 114224513; aldehyde dehydrogenase family 9 member A1: ALDH9A1; aldehyde dehydrogenase family 7 member A1: ALDH7A1.
  5-Hydroxyindoleacetate => 5-Methoxyindoleacetate. S-Adenosyl-L-methionine + 5-Hydroxyindoleacetate <=> S-Adenosyl-L-homocysteine + 5-Methoxyindoleacetate (R04905, EC 2.1.1.4). Catalysed by acetylserotonin O-methyltransferase: ASMT.
  5-Hydroxyindoleacetaldehyde => 5-Hydroxyindoleacetate. 5-Hydroxyindoleacetaldehyde + Oxygen + H2O <=> 5-Hydroxyindoleacetate + Hydrogen peroxide (R04904, EC 1.2.3.1). Catalysed by aldehyde oxidase: AOX1 (114222997), 114225005, 114225222.
  Serotonin => Formyl-5-hydroxykynurenamine. Serotonin + Oxygen <=> Formyl-5-hydroxykynurenamine (R02909, EC 1.13.11.52). Catalysed by indoleamine 2,3-dioxygenase: IDO1, IDO2.
  Melatonin => Formyl-N-acetyl-5-methoxykynurenamine. Melatonin + Oxygen <=> Formyl-N-acetyl-5-methoxykynurenamine (R03628, EC 1.13.11.52). Catalysed by indoleamine 2,3-dioxygenase: IDO1, IDO2.
  Melatonin => 6-Hydroxymelatonin. Melatonin + [Reduced NADPH---hemoprotein reductase] + Oxygen <=> 6-Hydroxymelatonin + [Oxidized NADPH---hemoprotein reductase] + H2O (R03629, EC 1.14.14.1). Catalysed by cytochrome P450 family 1 subfamily A1: CYP1A1 (114206471); cytochrome P450 family 1 subfamily A2: CYP1A2 (114206434); cytochrome P450 family 1 subfamily B1: CYP1B1 (114219641).
  Tryptamine => Indole-3-acetaldehyde. Tryptamine + H2O + Oxygen <=> Indole-3-acetaldehyde + Ammonia + Hydrogen peroxide (R02173, EC 1.4.3.22, 1.4.3.4). Catalysed by monoamine oxidase: MAOB, MAOA; diamine oxidase: AOC1 (114198028).

The pathway described above: Tryptophan metabolism - Eumetopias jubatus (Steller sea lion)
KEGG pathway eju00380
Class: Metabolism > Amino acid metabolism

Modules complete in this genome
  Melatonin biosynthesis, animals, tryptophan => serotonin => melatonin (M00037)
  Tryptophan metabolism, tryptophan => kynurenine => 2-aminomuconate (M00038)
  NAD biosynthesis, tryptophan => quinolinate => NAD (M00912)
